Organism: Chara braunii
Source: MapMan bin assignment (PLAZA 5.0)

Catalytic component PP4c (1):
CBR_g41483

Regulatory component PP4R2L (1):
CBR_g17900

MapMan bin: Protein modification > phosphorylation > protein serine/threonine phosphatase superfamily > PPP Fe-Zn-dependent phosphatase families > PP4-class phosphatase complex
Identifier: 18.4.25.1.3
Parent bin: Protein modification > phosphorylation > protein serine/threonine phosphatase superfamily > PPP Fe-Zn-dependent phosphatase families
Child terms with annotated genes: Protein modification > phosphorylation > protein serine/threonine phosphatase superfamily > PPP Fe-Zn-dependent phosphatase families > PP4-class phosphatase complex > catalytic component PP4c (1); Protein modification > phosphorylation > protein serine/threonine phosphatase superfamily > PPP Fe-Zn-dependent phosphatase families > PP4-class phosphatase complex > regulatory component PP4R2L (1)
